Organism: Rosa chinensis
Source: RchinensisCyc enzyme list, placed on PMN pathways by enzyme name (computationally predicted pathway/genome database)

Reactions in order:
1. an acyl-[acyl-carrier protein] + H2O => a fatty acid + a soluble [acyl-carrier protein] + H+ (EC 3.1.2.14)
   enzyme: acyl-[acp] thioesterase, encoded by RcHm_v2.0_Chr6g0286141, RcHm_v2.0_Chr6g0286191, RcHm_v2.0_Chr6g0286261, RcHm_v2.0_Chr6g0286291, RcHm_v2.0_Chr6g0286301, RcHm_v2.0_Chr6g0286321, RcHm_v2.0_Chr2g0089811, RcHm_v2.0_Chr4g0434941, RcHm_v2.0_Chr4g0434951

Genes (9): RcHm_v2.0_Chr6g0286141, RcHm_v2.0_Chr6g0286191, RcHm_v2.0_Chr6g0286261, RcHm_v2.0_Chr6g0286291, RcHm_v2.0_Chr6g0286301, RcHm_v2.0_Chr6g0286321, RcHm_v2.0_Chr2g0089811, RcHm_v2.0_Chr4g0434941, RcHm_v2.0_Chr4g0434951

The pathway described above is: acyl-[acyl-carrier protein] thioesterase pathway

Identifier: PWY-5142
Synonyms: acyl-ACP thioesterase pathway; acyl-[acp] thioesterase pathway
Pathway class: Fatty Acid and Lipid Biosynthesis
Linked pathways: a fatty acid -> long-chain fatty acid activation
Evidence in the reference record: computational

Summary (from the reference record of this pathway):
Acyl-ACP thioesterase releases free fatty acids from Acyl-ACPs, synthesized from de novo fatty acid biosynthesis (see fatty acid elongation -- saturated). The reaction terminates fatty acid biosynthesis. In plants, fatty acid biosynthesis occurs in the plastid and thus requires plastid-localized acyl-ACP thioesterases. The main products of acyl-ACP thioesterase are oleate (C18:0) and to a lesser extent palmitate (C16:0) in the vegetative tissues of all plants. The released free fatty acids are re-esterified to coenzyme A in the plastid envelope and exported out of plastid. There are two isoforms of acyl-ACP thioesterase, FatA and FatB. Substrate specificity of these isoforms determines the chain length and level of saturated fatty acids in plants. The highest activity of FatA is with C18:1-ACP. FatA has very low activities towards other acyl-ACPs when compared with C18:1-ACP. FatB has highest activity with C16:0-ACP. It also has significant high activity with C18:1-ACP, followed by C18:0-ACP and C16:1-ACP. Kinetics studies of FatA and FatB indicate that their substrate specificities with different acyl-ACPs came from the Kcat values, rather than from Km. Km values of the two isoforms with different substrates are similar, in the micromolar order. Domain swapping of FatA and FatB indicates the N-terminus of the isoforms determines their substrate specificities[PMID 12061798]. For those plants which predominantly accumulate medium-chain length saturated fatty acids in seeds, they evolved with specialized FatB and/or FatA thioesterases[PMID 11337402]. For example, laurate (12:0) is the predominant seed oil in coconut. Correspondingly, the medium-chain specific acyl-ACP thioesterase activity was detected in coconut seeds.
